Dimethylallyl diphosphate biosynthesis in Pseudotabrizicola algicola

Class: Isoprenoid biosynthesis. Proteins placed by automatic annotation (unreviewed entries).

Sub-pathway: dimethylallyl diphosphate from (2E)-4-hydroxy-3-methylbutenyl diphosphate
Step 1 of 1: 4-hydroxy-3-methylbut-2-enyl diphosphate reductase (EC 1.17.7.4). Genes: ispH (G3572_06995, A0A6B3RPG4)
  dimethylallyl diphosphate + 2 oxidized [2Fe-2S]-[ferredoxin] + H2O = (2E)-4-hydroxy-3-methylbut-2-enyl diphosphate + 2 reduced [2Fe-2S]-[ferredoxin] + 2 H(+) [RHEA:24825]
  isopentenyl diphosphate + 2 oxidized [2Fe-2S]-[ferredoxin] + H2O = (2E)-4-hydroxy-3-methylbut-2-enyl diphosphate + 2 reduced [2Fe-2S]-[ferredoxin] + 2 H(+) [RHEA:24488]

Sub-pathway: dimethylallyl diphosphate from isopentenyl diphosphate
Step 1 of 1: isopentenyl-diphosphate Delta-isomerase (EC 5.3.3.2). Genes: idi (G3572_00620, A0A6B3RI03)
  isopentenyl diphosphate = dimethylallyl diphosphate [RHEA:23284]
